Organism: Daucus carota
Source: MapMan bin assignment (PLAZA 5.0)

Genes assigned to this bin (6):
DCAR_001242 DCAR_007413 DCAR_010432 DCAR_012150 DCAR_010431 DCAR_007414

MapMan bin: Solute transport > channels > copper cation channel (COPT)
Identifier: 24.3.12
Parent bin: Solute transport > channels
